Organism: Neogobius melanostomus. Proteins placed by automatic annotation (unreviewed entries).

Member: sulfite oxidase (EC 1.8.3.1). Genes: ENSNMLG00000001554.1 (A0A8C6S5T3)
  sulfite + O2 + H2O = sulfate + H2O2 [RHEA:24600]

Pathway: sulfur metabolism (energy metabolism) in Neogobius melanostomus.
